# Methane metabolism - Pseudoxanthomonas koreensis
KEGG pathway pkq00680
Organism: Pseudoxanthomonas koreensis (Prokaryotes > Bacteria > other Gammaproteobacteria > Pseudoxanthomonas)
The steps and any description are KEGG's general ones. This genome's genes are matched to them by orthology.
Only part of this genome's gene assignments is listed here.
Class: Metabolism > Energy metabolism

Serine biosynthesis, glycerate-3P => serine (module M00020, partly present):
1. 3-Phospho-D-glycerate => 3-Phosphonooxypyruvate. 3-Phospho-D-glycerate + NAD+ <=> 3-Phosphonooxypyruvate + NADH + H+ (R01513, EC 1.1.1.95). Catalysed by D-3-phosphoglycerate dehydrogenase / 2-oxoglutarate reductase: serA (ACEJ41_07545).
2. 3-Phosphonooxypyruvate => O-Phospho-L-serine. O-Phospho-L-serine + 2-Oxoglutarate <=> 3-Phosphonooxypyruvate + L-Glutamate (R04173, EC 2.6.1.52). Catalysed by phosphoserine aminotransferase: serC (ACEJ41_05835).
3. O-Phospho-L-serine => L-Serine. Reaction R00582.

Further reactions:
* Glycine => L-Serine. 5,10-Methylenetetrahydrofolate + Glycine + H2O <=> Tetrahydrofolate + L-Serine (R00945, EC 2.1.2.1). Catalysed by glycine hydroxymethyltransferase: glyA (ACEJ41_01925).
* 2-Phospho-D-glycerate <=> Phosphoenolpyruvate. 2-Phospho-D-glycerate <=> Phosphoenolpyruvate + H2O (R00658, EC 4.2.1.11). Catalysed by enolase 1/2/3: eno (ACEJ41_09525).
* Phosphoenolpyruvate => Oxaloacetate. Orthophosphate + Oxaloacetate <=> H2O + Phosphoenolpyruvate + CO2 (R00345, EC 4.1.1.31). Catalysed by phosphoenolpyruvate carboxylase: ppc (ACEJ41_10350).
* Acetate <=> Acetyl-CoA. ATP + Acetate + CoA <=> AMP + Diphosphate + Acetyl-CoA (R00235, EC 6.2.1.1). Catalysed by acetyl-CoA synthetase: acs (ACEJ41_11955).
* D-Fructose 6-phosphate => D-Fructose 1,6-bisphosphate. ATP + D-Fructose 6-phosphate <=> ADP + D-Fructose 1,6-bisphosphate (R00756, EC 2.7.1.11). Catalysed by ATP-dependent phosphofructokinase / diphosphate-dependent phosphofructokinase: ACEJ41_10840.
* L-Serine => 5,10-Methylenetetrahydromethanopterin. L-Serine + 5,6,7,8-Tetrahydromethanopterin <=> 5,10-Methylenetetrahydromethanopterin + Glycine + H2O (R09099, EC 2.1.2.1). Catalysed by glycine hydroxymethyltransferase: glyA.
* 2-Phospho-D-glycerate <=> 3-Phospho-D-glycerate (R01518, EC 5.4.2.11). Catalysed by 2,3-bisphosphoglycerate-dependent phosphoglycerate mutase: gpmA (ACEJ41_04640).
* S-Formylglutathione => Formate. S-Formylglutathione + H2O <=> Formate + Glutathione (R00527, EC 3.1.2.12). Catalysed by S-formylglutathione hydrolase: fghA (ACEJ41_11545).
